Protein lipoylation via endogenous pathway in Diversispora epigaea

Class: Protein modification. Proteins placed by automatic annotation (unreviewed entries).

Sub-pathway: protein N(6)-(lipoyl)lysine from octanoyl-[acyl-carrier-protein]
Step 2 of 2: lipoyl synthase (EC 2.8.1.8). Genes: Glove_449g9 (A0A397GSC6)
  [[Fe-S] cluster scaffold protein carrying a second [4Fe-4S](2+) cluster] + N(6)-octanoyl-L-lysyl-[protein] + 2 oxidized [2Fe-2S]-[ferredoxin] + 2 S-adenosyl-L-methionine + 4 H(+) = [[Fe-S] cluster scaffold protein] + N(6)-[(R)-dihydrolipoyl]-L-lysyl-[protein] + 4 Fe(3+) + 2 hydrogen sulfide + 2 5'-deoxyadenosine + 2 L-methionine + 2 reduced [2Fe-2S]-[ferredoxin] [RHEA:16585]

Not placed at a step:
Other members. Genes: Glove_124g16 (A0A397J112)
